Organism: Beauveria bassiana ARSEF 2860. Proteins placed by automatic annotation (unreviewed entries).

Sub-pathway: phosphatidylglycerol from CDP-diacylglycerol
Step 1 of 2: CDP-diacylglycerol--glycerol-3-phosphate 1-phosphatidyltransferase (EC 2.7.8.5). Genes: BBA_03691 (J4UPI6)
  a CDP-1,2-diacyl-sn-glycerol + sn-glycerol 3-phosphate = a 1,2-diacyl-sn-glycero-3-phospho-(1'-sn-glycero-3'-phosphate) + CMP + H(+) [RHEA:12593]

Pathway: phosphatidylglycerol biosynthesis (phospholipid metabolism) in Beauveria bassiana ARSEF 2860.
